Protoheme biosynthesis in Dimorphilus gyrociliatus

Class: Porphyrin-containing compound metabolism. Proteins placed by automatic annotation (unreviewed entries).

Sub-pathway: protoheme from protoporphyrin-IX
Step 1 of 1: protoporphyrin ferrochelatase (EC 4.98.1.1). Genes: DGYR_LOCUS4219 (A0A7I8VH31)
  heme b + 2 H(+) = protoporphyrin IX + Fe(2+) [RHEA:22584]
